# Smagp
Organism: Rattus norvegicus (translated from human by orthology)
Evidence: text mining, prediction, high-throughput screens or automatic expansion of pathway diagrams; not curated as such by hand
Identifier: Q7TPF1
Protein name: Small cell adhesion glycoprotein

Text-mined or predicted regulation:
- Transcription factors without a cited paper, each regulates transcription of Smagp: A0A0G2JXN7, Batf, Ebf1, Ep300, Mef2a, Mef2c, Nfkb1, Rxra, Spi1 [ENCODE-distal]; A0A8I5ZMQ8, E2f4, Egr1, Ets1, Gata2, Gata3, Tfap2c [PAZAR, DoRothEA confidence D]; Hnf4a [HOCOMOCO, PAZAR, DoRothEA confidence C]